Organism: Setaria viridis
Source: MapMan bin assignment (PLAZA 5.0)

Genes assigned to this bin (1):
- Sevir.7G016230

MapMan bin: Protein biosynthesis > organelle machinery > mitochondrial ribosome > small ribosomal subunit proteome > component mtRPS3
Identifier: 17.7.1.2.2
Parent bin: Protein biosynthesis > organelle machinery > mitochondrial ribosome > small ribosomal subunit proteome
